# Monobactam biosynthesis - Paracoccus albus
KEGG pathway pals00261
Organism: Paracoccus albus (Prokaryotes > Bacteria > Alphaproteobacteria > Paracoccus)
Derived from the reference map by orthology, which does not show that the pathway is active here.
Only part of this genome's gene assignments is listed here.
Class: Metabolism > Biosynthesis of other secondary metabolites

Reactions
- L-Aspartate => 4-Phospho-L-aspartate. ATP + L-Aspartate <=> ADP + 4-Phospho-L-aspartate (R00480, EC 2.7.2.4). Catalysed by aspartate kinase: PAF20_08300, PAF20_09700.
- Sulfate => Adenylyl sulfate. ATP + Sulfate <=> Diphosphate + Adenylyl sulfate (R00529, EC 2.7.7.4). Catalysed by sulfate adenylyltransferase: PAF20_11520.
- Pyruvate + L-Aspartate 4-semialdehyde => (2S,4S)-4-Hydroxy-2,3,4,5-tetrahydrodipicolinate. L-Aspartate 4-semialdehyde + Pyruvate <=> (2S,4S)-4-Hydroxy-2,3,4,5-tetrahydrodipicolinate + H2O (R10147, EC 4.3.3.7). Catalysed by 4-hydroxy-tetrahydrodipicolinate synthase: dapA (PAF20_15570).
- (2S,4S)-4-Hydroxy-2,3,4,5-tetrahydrodipicolinate => 2,3,4,5-Tetrahydrodipicolinate. 2,3,4,5-Tetrahydrodipicolinate + NAD+ + H2O <=> (2S,4S)-4-Hydroxy-2,3,4,5-tetrahydrodipicolinate + NADH + H+ (R04198, EC 1.17.1.8). Catalysed by 4-hydroxy-tetrahydrodipicolinate reductase: dapB (PAF20_13815).
- (2S,4S)-4-Hydroxy-2,3,4,5-tetrahydrodipicolinate => 2,3,4,5-Tetrahydrodipicolinate. 2,3,4,5-Tetrahydrodipicolinate + NADP+ + H2O <=> (2S,4S)-4-Hydroxy-2,3,4,5-tetrahydrodipicolinate + NADPH + H+ (R04199, EC 1.17.1.8). Catalysed by 4-hydroxy-tetrahydrodipicolinate reductase: dapB.

Other genes on the map
- asd (PAF20_15645): aspartate-semialdehyde dehydrogenase [K00133; EC 1.2.1.11]
- PAF20_16395: aspartate-semialdehyde dehydrogenase [K00133; EC 1.2.1.11]
